Entner-Doudoroff pathway in Natrialba magadii ATCC 43099

Genome GCF_000025625.1 (Euryarchaeota); 1 of 1 orthologous groups present.

- Eda, 2-keto-3-deoxy-6-phosphogluconate aldolase (COG0800; EC 4.1.2.14): NMAG_RS05490 (WP_004217025.1, 215 aa)
  2-dehydro-3-deoxy-6-phospho-D-gluconate = D-glyceraldehyde 3-phosphate + pyruvate
